One subsystem of EMBL GEMs Photobacterium gaetbulicola Gung47, a genome-scale metabolic model of Photobacterium gaetbulicola Gung47: 3 reactions and 5 genes.
The model file names no subsystems; reactions are grouped by the subsystem or pathway that their identifiers have in BiGG, VMH, KEGG or MetaCyc, so a group may be only a fragment of its pathway.

1. Acyl-CoA dehydrogenase (butanoyl-CoA), EC 1.3.99.2
   Crotonoyl-CoA + H+ + Nicotinamide adenine dinucleotide - reduced -> Butanoyl-CoA + Nicotinamide adenine dinucleotide  (cytosol)
   Genes: WP_044621119.1

2. Acyl-CoA dehydrogenase (hexanoyl-CoA), EC 1.3.1.44
   H+ + Trans-Hex-2-enoyl-CoA + Nicotinamide adenine dinucleotide - reduced -> Hexanoyl-CoA (n-C6:0CoA) + Nicotinamide adenine dinucleotide  (cytosol)
   Genes: WP_044621119.1 or WP_044622616.1

3. Fatty acid  CoA ligase  tetradecanoate
   ATP + Coenzyme A + Tetradecanoate (n-C14:0) -> AMP + Diphosphate + Tetradecanoyl-CoA (n-C14:0CoA)  (cytosol)
   Genes: WP_044621591.1 or WP_044623230.1 or WP_082060540.1

Genes: WP_044621119.1, WP_044622616.1, WP_044621591.1, WP_044623230.1, WP_082060540.1

Subsystem: Fatty Acid Degradation